Organism: Mus musculus
Source: Rat Genome Database Pathway Ontology annotations
Evidence codes: ISO sequence orthology

Genes annotated directly: ISO from SMPDB (5):
- Aars1 (alanyl-tRNA synthetase 1)
- Aars2 (alanyl-tRNA synthetase 2, mitochondrial)
- Agxt (alanine-glyoxylate aminotransferase)
- Gpt (glutamic pyruvic transaminase, soluble)
- Pcx (pyruvate carboxylase)

Pathway: alanine metabolic pathway
Those metabolic reactions involved in the synthesis, utilization and/or degradation of alanine. Alanine is a non-essential amino acid with roles in glucose and protein metabolism.
Identifier: PW:0000438
Parent terms: is a hydrophobic amino acid metabolic pathway
